Organism: Gordonia desulfuricans. Proteins placed by automatic annotation (unreviewed entries).

Sub-pathway: protein N(6)-(lipoyl)lysine from octanoyl-[acyl-carrier-protein]
Step 1 of 2: lipoyl(octanoyl) transferase (EC 2.3.1.181). Genes: lipB (GYA93_18390, A0A7K3LTF7)
  octanoyl-[ACP] + L-lysyl-[protein] = N(6)-octanoyl-L-lysyl-[protein] + holo-[ACP] + H(+) [RHEA:17665]
Step 2 of 2: lipoyl synthase (EC 2.8.1.8). Genes: lipA (GYA93_18395, A0A7K3LU34)
  [[Fe-S] cluster scaffold protein carrying a second [4Fe-4S](2+) cluster] + N(6)-octanoyl-L-lysyl-[protein] + 2 oxidized [2Fe-2S]-[ferredoxin] + 2 S-adenosyl-L-methionine + 4 H(+) = [[Fe-S] cluster scaffold protein] + N(6)-[(R)-dihydrolipoyl]-L-lysyl-[protein] + 4 Fe(3+) + 2 hydrogen sulfide + 2 5'-deoxyadenosine + 2 L-methionine + 2 reduced [2Fe-2S]-[ferredoxin] [RHEA:16585]

Pathway: protein lipoylation via endogenous pathway (protein modification) in Gordonia desulfuricans.
